Cell cycle organisation > mitosis and meiosis > meiotic recombination > meiotic crossover > class I interference-sensitive crossover pathway > accessory protein (SPO22/ZIP4)
Helianthus annuus, MapMan bin assignment (PLAZA 5.0)

Identifier: 13.3.5.5.1.5
Parent bin: Cell cycle organisation > mitosis and meiosis > meiotic recombination > meiotic crossover > class I interference-sensitive crossover pathway

Genes assigned to this bin (1):
- HanXRQChr12g0363951
